4 hydroxyphenylacetate catabolism in Bacillus solimangrovi GH2 4
Subsystem of EMBL GEMs Bacillus solimangrovi GH2 4, a genome-scale metabolic model of Bacillus solimangrovi GH2 4. It holds 5 reactions and 2 genes.
The model file names no subsystems; reactions are grouped by the subsystem or pathway that their identifiers have in BiGG, VMH, KEGG or MetaCyc, so a group may be only a fragment of its pathway.

- FADH2 + O2 + 4-Hydroxyphenylacetate → FAD + H2O + 3-4-Dihydroxyphenylacetate in the cytosol. 4 hydroxyphenylacetate 3 monooxygenase FADH2 (EC 1.14.14.9), no gene assigned.
- O2 + 3-4-Dihydroxyphenylacetate → H+ + 2-Hydroxy-5-carboxymethylmuconate-Semialdehyde in the cytosol. 3 4 dihydroxyphenylacetate 2 3 dioxygenase (EC 1.13.11.15), no gene assigned.
- H2O + NAD+ + 2-Hydroxy-5-carboxymethylmuconate-Semialdehyde → 2 H+ + NADH + 5-Carboxymethyl-2-hydroxymuconate in the cytosol. 4 carboxy 2 hydroxymuconate 6 semialdehyde dehydrogenase (EC 1.2.1.60), encoded by WP_069716510.1.
- 5-Carboxymethyl-2-hydroxymuconate → 5-Carboxy-2-oxohept-3-enedioate in the cytosol. 5 carboxymethyl 2 hydroxymuconate delta isomerase (EC 5.3.3.10), no gene assigned.
- H+ + 5-Carboxy-2-oxohept-3-enedioate → CO2 + 2-Hydroxyhepta-2-4-dienedioate in the cytosol. 5 carboxy 2 oxohept 3 enedioate decarboxylation, encoded by WP_069718403.1.

Genes: WP_069716510.1, WP_069718403.1